7-cyano-7-deazaguanine biosynthesis in Pseudomonas mangiferae

Class: Purine metabolism. Proteins placed by automatic annotation (unreviewed entries).

Member: 6-carboxytetrahydropterin synthase (EC 4.1.2.50). Genes: FM069_19130 (A0A553GUG8), queD (FM069_10700, A0A553GZQ6)
  7,8-dihydroneopterin 3'-triphosphate + H2O = 6-carboxy-5,6,7,8-tetrahydropterin + triphosphate + acetaldehyde + 2 H(+) [RHEA:27966]
Member: 7-carboxy-7-deazaguanine synthase (EC 4.3.99.3). Genes: queE (FM069_19120, A0A553GUF3), queE (FM069_07755, A0A553H1J8)
  6-carboxy-5,6,7,8-tetrahydropterin + H(+) = 7-carboxy-7-carbaguanine + NH4(+) [RHEA:27974]
Member: 7-cyano-7-deazaguanine synthase (EC 6.3.4.20). Genes: queC (FM069_07760, A0A553H1K0)
  7-carboxy-7-carbaguanine + NH4(+) + 2 ATP = 7-cyano-7-carbaguanine + 2 AMP + 2 diphosphate + 2 H(+) [RHEA:27982]
